# DNA replication - Kitasatospora purpeofusca
KEGG pathway kpur03030
Organism: Kitasatospora purpeofusca (Prokaryotes > Bacteria > Actinomycetota > Kitasatospora)
Projected from a reference pathway through KEGG orthologs, so not all of it need apply to this organism.
Only part of this genome's gene assignments is listed here.
Class: Genetic Information Processing > Replication and repair

A complex network of interacting proteins and enzymes is required for DNA replication. Generally, DNA replication follows a multistep enzymatic pathway. At the DNA replication fork, a DNA helicase (DnaB or MCM complex) precedes the DNA synthetic machinery and unwinds the duplex parental DNA in cooperation with the SSB or RPA. On the leading strand, replication occurs continuously in a 5 to 3 direction, whereas on the lagging strand, DNA replication occurs discontinuously by synthesis and joining of short Okazaki fragments. In prokaryotes, the leading strand replication apparatus consists of a DNA polymerase (pol III core), a sliding clamp (beta), and a clamp loader (gamma delta complex). The DNA primase (DnaG) is needed to form RNA primers. Normally, during replication of the lagging-strand DNA template, an RNA primer is removed either by an RNase H or by the 5 to 3 exonuclease activity of DNA pol I, and the DNA ligase joins the Okazaki fragments. In eukaryotes, three DNA polymerases (alpha, delta, and epsilon) have been identified. DNA primase forms a permanent complex with DNA polymerase alpha. PCNA and RFC function as a clamp and a clamp loader. FEN 1 and RNase H1 remove the RNA from the Okazaki fragments and DNA ligase I joins the DNA.

Genes:
* ligA (ACFCLZ_14585): DNA ligase (NAD+) [K01972; EC 6.5.1.2]
* ligA (ACFCLZ_36190): DNA ligase (NAD+) [K01972; EC 6.5.1.2]
* dnaB (ACFCLZ_19205): replicative DNA helicase [K02314; EC 5.6.2.3]
* dnaG (ACFCLZ_12895): DNA primase [K02316; EC 2.7.7.101]
* polA (ACFCLZ_10825): DNA polymerase I [K02335; EC 2.7.7.7]
* dnaE (ACFCLZ_11165): DNA polymerase III subunit alpha [K02337; EC 2.7.7.7]
* dnaE (ACFCLZ_36900): DNA polymerase III subunit alpha [K02337; EC 2.7.7.7]
* dnaN (ACFCLZ_19375): DNA polymerase III subunit beta [K02338; EC 2.7.7.7]
* holA (ACFCLZ_13205): DNA polymerase III subunit delta [K02340; EC 2.7.7.7]
* ACFCLZ_10560: exonuclease domain-containing protein [K02342; EC 2.7.7.7]
